Organism: Lupinus albus
Source: MapMan bin assignment (PLAZA 5.0)

Genes assigned to this bin (2):
- Lalb_Chr04g0257631
- Lalb_Chr10g0091451

MapMan bin: Cytoskeleton organisation > plastid movement > WEB1-PMI2 actin filament reorganisation complex > component PMI2
Identifier: 20.5.7.2
Parent bin: Cytoskeleton organisation > plastid movement > WEB1-PMI2 actin filament reorganisation complex
